Organism: Selaginella moellendorffii
Source: MapMan bin assignment (PLAZA 5.0)

Genes assigned to this bin (1):
- SMO200G0046

MapMan bin: RNA biosynthesis > RNA polymerase II-dependent transcription > transcription co-activation > MEDIATOR complex > head module > component MED17
Identifier: 15.3.4.4.1.4
Parent bin: RNA biosynthesis > RNA polymerase II-dependent transcription > transcription co-activation > MEDIATOR complex > head module
